# Starch and sucrose metabolism - Streptomyces niveus
KEGG pathway snw00500
Organism: Streptomyces niveus (Prokaryotes > Bacteria > Actinomycetota > Streptomyces)
The steps and any description are KEGG's general ones. This genome's genes are matched to them by orthology.
Class: Metabolism > Carbohydrate metabolism

[Trehalose biosynthesis, D-glucose-1P => trehalose (module M00565, partly present)]
1. D-Glucose 1-phosphate => ADP-glucose. ATP + D-Glucose 1-phosphate <=> Diphosphate + ADP-glucose (R00948, EC 2.7.7.27). Catalysed by glucose-1-phosphate adenylyltransferase: BBN63_03675.
2. ADP-glucose => Amylose. Reaction R02421. No gene is listed for this step.
3. Amylose <=> Starch (R02110, EC 2.4.1.18). Catalysed by 1,4-alpha-glucan branching enzyme: BBN63_09640.
4. Starch => Maltodextrin. Starch + n H2O <=> (n+1) Maltodextrin (R11261, EC 3.2.1.68). Catalysed by isoamylase: BBN63_03950, BBN63_06440, BBN63_09530.
5. Maltodextrin <=> 1-alpha-D-[(1->4)-alpha-D-Glucosyl](n-1)-alpha-D-glucopyranoside (R01824, EC 5.4.99.15). Catalysed by (1->4)-alpha-D-glucan 1-alpha-D-glucosylmutase: BBN63_06445.
6. 1-alpha-D-[(1->4)-alpha-D-Glucosyl](n-1)-alpha-D-glucopyranoside => alpha,alpha-Trehalose. 1-alpha-D-[(1->4)-alpha-D-Glucosyl](n-1)-alpha-D-glucopyranoside + H2O <=> alpha,alpha-Trehalose + Maltodextrin (R11256, EC 3.2.1.141). Catalysed by maltooligosyltrehalose trehalohydrolase: BBN63_06460.

[Glycogen degradation, glycogen => glucose-6P (module M00855, partly present)]
1. Starch => D-Glucose 1-phosphate. Starch + Orthophosphate <=> Amylose + D-Glucose 1-phosphate (R02111, EC 2.4.1.1). Catalysed by glycogen phosphorylase: BBN63_09590; 4-alpha-glucanotransferase: BBN63_23325.
2. D-Glucose 1-phosphate <=> D-Glucose 6-phosphate (R08639, EC 5.4.2.2). Catalysed by phosphoglucomutase: BBN63_02255.

[Further reactions]
D-Glucose 1-phosphate => UDP-glucose. UTP + D-Glucose 1-phosphate <=> Diphosphate + UDP-glucose (R00289, EC 2.7.7.9). Catalysed by UTP--glucose-1-phosphate uridylyltransferase: BBN63_20310.
D-Glucose => D-Glucose 6-phosphate. ATP + D-Glucose <=> ADP + D-Glucose 6-phosphate (R00299, EC 2.7.1.2). Catalysed by glucokinase: BBN63_18960, BBN63_25955, BBN63_31340.
D-Glucose 6-phosphate <=> D-Fructose 6-phosphate (R00771, EC 5.3.1.9). Catalysed by glucose-6-phosphate isomerase: BBN63_26855.
UDP-glucose + D-Glucose 6-phosphate => alpha,alpha'-Trehalose 6-phosphate. UDP-glucose + alpha-D-Glucose 6-phosphate <=> UDP + alpha,alpha'-Trehalose 6-phosphate (R02737, EC 2.4.1.15). Catalysed by trehalose 6-phosphate synthase: BBN63_18985.
alpha,alpha'-Trehalose 6-phosphate => alpha,alpha-Trehalose. alpha,alpha'-Trehalose 6-phosphate + H2O <=> alpha,alpha-Trehalose + Orthophosphate (R02778, EC 3.1.3.12). Catalysed by trehalose 6-phosphate phosphatase: BBN63_18975.
alpha,alpha-Trehalose => alpha,alpha'-Trehalose 6-phosphate. alpha,alpha-Trehalose + Protein N(pi)-phospho-L-histidine <=> alpha,alpha'-Trehalose 6-phosphate + Protein histidine (R02780, EC 2.7.1.201). Catalysed by sugar PTS system EIIA component: BBN63_29785.
D-Glucose 1-phosphate + ADP-glucose => alpha-Maltose 1-phosphate. ADP-glucose + D-Glucose 1-phosphate <=> ADP + alpha-Maltose 1-phosphate (R11530, EC 2.4.1.342). Catalysed by alpha-maltose-1-phosphate synthase: BBN63_03680.
alpha-Maltose 1-phosphate => Amylose. alpha-Maltose 1-phosphate + Amylose(n) <=> Orthophosphate + Amylose(n+2) (R09994, EC 2.4.99.16). Catalysed by starch synthase (maltosyl-transferring): BBN63_09625.
Cellulose => Cellobiose. Cellulose + H2O <=> Cellulose + Cellobiose (R02886, EC 3.2.1.91). Catalysed by cellulose 1,4-beta-cellobiosidase: BBN63_34120.
Cellobiose => D-Glucose. Cellobiose + H2O <=> 2 D-Glucose (R00306, EC 3.2.1.21). Catalysed by beta-glucosidase: BBN63_03700, BBN63_03785, BBN63_03850, BBN63_24390; beta-glucosidase: BBN63_03730, BBN63_04590, BBN63_09045, BBN63_22740, BBN63_33420.
6-Phospho-beta-D-glucosyl-(1,4)-D-glucose => D-Glucose 6-phosphate + D-Glucose. 6-Phospho-beta-D-glucosyl-(1,4)-D-glucose + H2O <=> D-Glucose + D-Glucose 6-phosphate (R00839, EC 3.2.1.86). Catalysed by 6-phospho-beta-glucosidase: BBN63_06200, BBN63_23280.
Cellulose => Cellodextrin. Cellulose + H2O <=> Cellulose + Cellodextrin (R11307, EC 3.2.1.4). Catalysed by endoglucanase: BBN63_03925, BBN63_09790, BBN63_22570, BBN63_26235.
Cellodextrin => Cellobiose + D-Glucose. Cellodextrin + (n-2) H2O <=> (n-2) D-Glucose + Cellobiose (R02887, EC 3.2.1.21). Catalysed by beta-glucosidase: BBN63_03700, BBN63_03785, BBN63_03850, BBN63_24390; beta-glucosidase: BBN63_03730, BBN63_04590, BBN63_09045, BBN63_22740, BBN63_33420.
Cellodextrin <=> Cellobiose (R11308, EC 3.2.1.4, 3.2.1.91). Catalysed by endoglucanase: BBN63_03925, BBN63_09790, BBN63_22570, BBN63_26235; cellulose 1,4-beta-cellobiosidase: BBN63_34120.
Starch <=> Dextrin + Maltose (R02112, EC 3.2.1.1). Catalysed by alpha-amylase: BBN63_25315; maltose alpha-D-glucosyltransferase / alpha-amylase: BBN63_09630.
Maltose => D-Glucose. Maltose + H2O <=> 2 D-Glucose (R00028, EC 3.2.1.20). Catalysed by alpha-glucosidase: BBN63_07695, BBN63_10155, BBN63_25305, BBN63_29765, BBN63_30190, BBN63_33340.
Maltose <=> alpha,alpha-Trehalose (R01557, EC 5.4.99.16). Catalysed by maltose alpha-D-glucosyltransferase / alpha-amylase: BBN63_09630.
Maltose => Maltose 6'-phosphate. Protein N(pi)-phospho-L-histidine + Maltose <=> Protein histidine + Maltose 6'-phosphate (R04111, EC 2.7.1.208). Catalysed by sugar PTS system EIIA component: BBN63_29785.
Maltose => D-Glucose + Amylose. Amylose + n D-Glucose <=> n Maltose (R05196, EC 2.4.1.25). Catalysed by 4-alpha-glucanotransferase: BBN63_23325.
Maltose => alpha-Maltose 1-phosphate. ATP + Maltose <=> ADP + alpha-Maltose 1-phosphate (R09945, EC 2.7.1.175). Catalysed by maltokinase: BBN63_09635.
Dextrin => D-Glucose. Dextrin + H2O <=> D-Glucose + Dextrin (R01791, EC 3.2.1.10). Catalysed by oligo-1,6-glucosidase: BBN63_02070.
Maltodextrin => Maltose. Maltodextrin + H2O <=> Maltose (R11262, EC 3.2.1.1). Catalysed by alpha-amylase: BBN63_25315; maltose alpha-D-glucosyltransferase / alpha-amylase: BBN63_09630.
Sucrose => D-Glucose + D-Fructose. Sucrose + H2O <=> D-Fructose + D-Glucose (R00801, EC 3.2.1.10, 3.2.1.20, 3.2.1.26). Catalysed by oligo-1,6-glucosidase: BBN63_02070; alpha-glucosidase: BBN63_07695, BBN63_10155, BBN63_25305, BBN63_29765, BBN63_30190, BBN63_33340; beta-fructofuranosidase: BBN63_00670.
D-Fructose => D-Fructose 6-phosphate. ATP + D-Fructose <=> ADP + D-Fructose 6-phosphate (R00760, EC 2.7.1.4). Catalysed by fructokinase: BBN63_03735, BBN63_26790.
Sucrose 6-phosphate => D-Fructose + D-Glucose 6-phosphate. Sucrose 6-phosphate + H2O <=> D-Fructose + D-Glucose 6-phosphate (R03921, EC 3.2.1.26). Catalysed by beta-fructofuranosidase: BBN63_00670.
Isomaltose => D-Glucose. Isomaltose + H2O <=> alpha-D-Glucose + D-Glucose (R01718, EC 3.2.1.10). Catalysed by oligo-1,6-glucosidase: BBN63_02070.
beta-D-Glucoside => D-Glucose. beta-D-Glucoside + H2O <=> D-Glucose + ROH (R03527, EC 3.2.1.21). Catalysed by beta-glucosidase: BBN63_03700, BBN63_03785, BBN63_03850, BBN63_24390; beta-glucosidase: BBN63_03730, BBN63_04590, BBN63_09045, BBN63_22740, BBN63_33420.
